Organism: Ananas comosus
Source: MapMan bin assignment (PLAZA 5.0)

Genes assigned to this bin (2):
- LOC109716571 (ribose-phosphate pyrophosphokinase 4-like)
- LOC109719503 (ribose-phosphate pyrophosphokinase 4)

MapMan bin: Amino acid metabolism > biosynthesis > glutamate family > histidine > ribose-phosphate diphosphokinase
Identifier: 4.1.1.2.1
Parent bin: Amino acid metabolism > biosynthesis > glutamate family > histidine
